Organism: Sunxiuqinia dokdonensis. Proteins placed by automatic annotation (unreviewed entries).

Member: tRNA-guanosine(34) preQ1 transglycosylase (EC 2.4.2.29). Genes: tgt (NC99_28890, A0A0L8V753)
  7-aminomethyl-7-carbaguanine + guanosine(34) in tRNA = 7-aminomethyl-7-carbaguanosine(34) in tRNA + guanine [RHEA:24104]
Member: S-adenosylmethionine:tRNA ribosyltransferase-isomerase (EC 2.4.99.17). Genes: queA (NC99_32020, A0A0L8V6B8)
  7-aminomethyl-7-carbaguanosine(34) in tRNA + S-adenosyl-L-methionine = epoxyqueuosine(34) in tRNA + adenine + L-methionine + 2 H(+) [RHEA:32155]
Member: epoxyqueuosine reductase (EC 1.17.99.6). Genes: queG (NC99_23940, A0A0L8V8G8)
  epoxyqueuosine(34) in tRNA + AH2 = queuosine(34) in tRNA + A + H2O [RHEA:32159]

Pathway: tRNA-queuosine biosynthesis (trna modification) in Sunxiuqinia dokdonensis.
